DNA replication in Lophiostoma macrostomum CBS 122681

Class: Genetic information processing. Proteins placed by automatic annotation (unreviewed entries).

Member: ribonucleoside-diphosphate reductase (EC 1.17.4.1). Genes: K491DRAFT_783289 (A0A6A6SNT1)
  a 2'-deoxyribonucleoside 5'-diphosphate + [thioredoxin]-disulfide + H2O = a ribonucleoside 5'-diphosphate + [thioredoxin]-dithiol [RHEA:23252]
